Pathway: Galactose metabolism - Vibrio ostreae
KEGG pathway vos00052
Organism: Vibrio ostreae (Prokaryotes > Bacteria > other Gammaproteobacteria > Vibrio)
The steps and any description are KEGG's general ones. This genome's genes are matched to them by orthology.
Only part of this genome's gene assignments is listed here.
Class: Metabolism > Carbohydrate metabolism

Galactose degradation, Leloir pathway, galactose => alpha-D-glucose-1P (module M00632, partly present)
1. D-Galactose <=> alpha-D-Galactose (R10619, EC 5.1.3.3). Catalysed by aldose 1-epimerase: galM (KNV97_15360).
2. alpha-D-Galactose => alpha-D-Galactose 1-phosphate. Reaction R01092.
3. alpha-D-Galactose 1-phosphate + UDP-glucose <=> UDP-alpha-D-galactose + D-Glucose 1-phosphate. Reaction R00955.
4. UDP-alpha-D-galactose <=> UDP-glucose. UDP-glucose <=> UDP-alpha-D-galactose (R00291, EC 5.1.3.2). Catalysed by UDP-glucose 4-epimerase: galE (KNV97_02795), galE (KNV97_07225).

Further reactions
D-Tagatose 6-phosphate <=> D-Tagatose 1,6-bisphosphate. D-Tagatose 6-phosphate + ATP <=> D-Tagatose 1,6-bisphosphate + ADP (R03236, EC 2.7.1.11). Catalysed by 6-phosphofructokinase 1: pfkA (KNV97_19885).
D-Tagatose 6-phosphate <=> D-Tagatose 1,6-bisphosphate. CTP + D-Tagatose 6-phosphate <=> CDP + D-Tagatose 1,6-bisphosphate (R03237, EC 2.7.1.11). Catalysed by 6-phosphofructokinase 1: pfkA.
D-Tagatose 6-phosphate <=> D-Tagatose 1,6-bisphosphate. UTP + D-Tagatose 6-phosphate <=> UDP + D-Tagatose 1,6-bisphosphate (R03238, EC 2.7.1.11). Catalysed by 6-phosphofructokinase 1: pfkA.
D-Tagatose 6-phosphate <=> D-Tagatose 1,6-bisphosphate. ITP + D-Tagatose 6-phosphate <=> IDP + D-Tagatose 1,6-bisphosphate (R03239, EC 2.7.1.11). Catalysed by 6-phosphofructokinase 1: pfkA.
D-Galactose <=> D-Tagatose (R13545, EC 5.3.1.4). Catalysed by L-arabinose isomerase: araA (KNV97_19120).
Lactose => alpha-D-Glucose + D-Galactose. Lactose + H2O <=> alpha-D-Glucose + D-Galactose (R01678, EC 3.2.1.23). Catalysed by beta-galactosidase: KNV97_07250.
Galactan => D-Galactose. Galactan + H2O <=> D-Galactose + Galactan (R01105, EC 3.2.1.23). Catalysed by beta-galactosidase: KNV97_07250.
alpha-D-Galactosyl-(1->3)-1D-myo-inositol <=> D-Galactose + myo-Inositol. alpha-D-Galactosyl-(1->3)-1D-myo-inositol + H2O <=> myo-Inositol + D-Galactose (R01194, EC 3.2.1.22). Catalysed by alpha-galactosidase: KNV97_09705.
Raffinose => Sucrose. Raffinose + H2O <=> D-Galactose + Sucrose (R01103, EC 3.2.1.22). Catalysed by alpha-galactosidase: KNV97_09705.
Melibiose => D-Galactose + D-Glucose. Melibiose + H2O <=> D-Galactose + D-Glucose (R01101, EC 3.2.1.22). Catalysed by alpha-galactosidase: KNV97_09705.
Stachyose => D-Galactose + Raffinose. Stachyose + H2O <=> Raffinose + D-Galactose (R03634, EC 3.2.1.22). Catalysed by alpha-galactosidase: KNV97_09705.
D-Gal alpha 1->6D-Gal alpha 1->6D-Glucose => Melibiose + D-Galactose. D-Gal alpha 1->6D-Gal alpha 1->6D-Glucose + H2O <=> D-Galactose + Melibiose (R05549, EC 3.2.1.22). Catalysed by alpha-galactosidase: KNV97_09705.
D-Glucose 1-phosphate <=> UDP-glucose. UTP + D-Glucose 1-phosphate <=> Diphosphate + UDP-glucose (R00289, EC 2.7.7.9). Catalysed by UTP--glucose-1-phosphate uridylyltransferase: galU (KNV97_17045).
D-Glucose 1-phosphate <=> alpha-D-Glucose 6-phosphate (R00959, EC 5.4.2.2). Catalysed by phosphoglucomutase: pgm (KNV97_07515).
3-beta-D-Galactosyl-sn-glycerol <=> Glycerol + D-Galactose. 3-beta-D-Galactosyl-sn-glycerol + H2O <=> D-Galactose + Glycerol (R01104, EC 3.2.1.22). Catalysed by alpha-galactosidase: KNV97_09705.
Epimelibiose <=> D-Mannose + D-Galactose. Epimelibiose + H2O <=> D-Mannose + D-Galactose (R01329, EC 3.2.1.22). Catalysed by alpha-galactosidase: KNV97_09705.
Melibiitol <=> D-Sorbitol + D-Galactose. Melibiitol + H2O <=> D-Sorbitol + D-Galactose (R02926, EC 3.2.1.22). Catalysed by alpha-galactosidase: KNV97_09705.
